Pathway: Folate transport and metabolism - Crystallibacter crystallopoietes
KEGG pathway acry04981
Organism: Crystallibacter crystallopoietes (Prokaryotes > Bacteria > Actinomycetota > Crystallibacter)
Projected from a reference pathway through KEGG orthologs, so not all of it need apply to this organism.
Class: Organismal Systems > Digestive system

[Genes]
- AC20117_00925: 5-formyltetrahydrofolate cyclo-ligase [K01934; EC 6.3.3.2]
- AC20117_01815: dihydrofolate reductase [K00287; EC 1.5.1.3]
- AC20117_09560: serine hydroxymethyltransferase [K00600; EC 2.1.2.1]
- AC20117_10975: serine hydroxymethyltransferase [K00600; EC 2.1.2.1]
- AC20117_13585: serine hydroxymethyltransferase [K00600; EC 2.1.2.1]
- AC20117_01810: thymidylate synthase [K00560; EC 2.1.1.45]
